Organism: Cohnella terricola. Proteins placed by automatic annotation (unreviewed entries).

Other members. Genes: lspA (FPZ45_20715, A0A559JA17), lspA (FPZ45_11325, A0A559JL47), lspA (FPZ45_03655, A0A559JSY9)

Pathway: lipoprotein biosynthesis (signal peptide cleavage) (protein modification) in Cohnella terricola.
